L-arabinose degradation via L-ribulose in Alicyclobacillus acidocaldarius subsp. acidocaldarius DSM 446

Class: Carbohydrate degradation. Proteins placed by automatic annotation (unreviewed entries).

Sub-pathway: D-xylulose 5-phosphate from L-arabinose (bacterial route)
Step 1 of 3: L-arabinose isomerase (EC 5.3.1.4). Genes: araA (Aaci_2897, C8WV64)
  beta-L-arabinopyranose = L-ribulose [RHEA:14821]
Step 2 of 3: ribulokinase (EC 2.7.1.16). Genes: araB (Aaci_2899, C8WV66)
  L-ribulose + ATP = L-ribulose 5-phosphate + ADP + H(+) [RHEA:22072]
  D-ribulose + ATP = D-ribulose 5-phosphate + ADP + H(+) [RHEA:17601]
